thioredoxin pathway in Candidatus Caccopulliclostridium gallistercoris
Subsystem of SRR22360817_bin.1 (ParkinsonLab/Chicken_microbiome), a genome-scale metabolic model of Candidatus Caccopulliclostridium gallistercoris. It holds 3 reactions and 1 gene.
The model file names no subsystems; reactions are grouped by the subsystem or pathway that their identifiers have in BiGG, VMH, KEGG or MetaCyc, so a group may be only a fragment of its pathway.

1. NADPH:oxidized-thioredoxin oxidoreductase, EC 1.8.1.9, 1.6.4.5
   H+ + NADPH + trdox => NADP + trdrd  (cytosol)
   Genes: k141_159580_3189_2275

2. L-cysteine,glutathione:NADP+ oxidoreductase (disulfide-forming), EC 1.8.1.9, 1.6.4.5
   NADPH + S-Glutathionyl-L-cysteine => NADP + GSH + L-Cysteine  (cytosol)
   Genes: k141_159580_3189_2275

3. methaneselenol:NADP+ oxidoreductase, EC 1.8.1.9, 1.6.4.5
   2 H+ + 2 NADPH + Methylselenic acid => 2 H2O + 2 NADP + Methaneselenol  (cytosol)
   Genes: k141_159580_3189_2275